A KEGG organism pathway
Organism: Thermus parvatiensis (Prokaryotes > Bacteria > Deinococcota > Thermus)
Derived from the reference map by orthology, which does not show that the pathway is active here.

[Reactions]
* UDP-N-acetyl-alpha-D-glucosamine => UDP-N-acetyl-3-(1-carboxyvinyl)-D-glucosamine. Phosphoenolpyruvate + UDP-N-acetyl-alpha-D-glucosamine <=> UDP-N-acetyl-3-(1-carboxyvinyl)-D-glucosamine + Orthophosphate (R00660, EC 2.5.1.7). Catalysed by UDP-N-acetylglucosamine 1-carboxyvinyltransferase: AV541_09800.
* UDP-N-acetyl-3-(1-carboxyvinyl)-D-glucosamine => UDP-N-acetylmuramate. UDP-N-acetylmuramate + NAD+ <=> UDP-N-acetyl-3-(1-carboxyvinyl)-D-glucosamine + NADH + H+ (R03191, EC 1.3.1.98). Catalysed by UDP-N-acetylmuramate dehydrogenase: AV541_05330.
* UDP-N-acetylmuramoyl-L-alanine => UDP-N-acetylmuramoyl-L-alanyl-D-glutamate. ATP + UDP-N-acetylmuramoyl-L-alanine + D-Glutamate <=> ADP + Orthophosphate + UDP-N-acetylmuramoyl-L-alanyl-D-glutamate (R02783, EC 6.3.2.9). Catalysed by UDP-N-acetylmuramoylalanine--D-glutamate ligase: AV541_05350.
* UDPMurNAc(oyl-L-Ala-D-gamma-Glu-L-Lys-D-Ala-D-Ala) + di-trans,poly-cis-Undecaprenyl phosphate => MurAc(oyl-L-Ala-D-gamma-Glu-L-Lys-D-Ala-D-Ala)-diphospho-undecaprenol. UDPMurNAc(oyl-L-Ala-D-gamma-Glu-L-Lys-D-Ala-D-Ala) + di-trans,poly-cis-Undecaprenyl phosphate <=> UMP + MurAc(oyl-L-Ala-D-gamma-Glu-L-Lys-D-Ala-D-Ala)-diphospho-undecaprenol (R05629, EC 2.7.8.13). Catalysed by phospho-N-acetylmuramoyl-pentapeptide-transferase: AV541_05355.
* UDP-N-acetylmuramoyl-L-alanyl-D-glutamate => UDP-N-acetylmuramoyl-L-alanyl-gamma-D-glutamyl-meso-2,6-diaminopimelate. ATP + UDP-N-acetylmuramoyl-L-alanyl-D-glutamate + meso-2,6-Diaminoheptanedioate <=> ADP + Orthophosphate + UDP-N-acetylmuramoyl-L-alanyl-gamma-D-glutamyl-meso-2,6-diaminopimelate (R02788, EC 6.3.2.13). Catalysed by UDP-N-acetylmuramoyl-L-alanyl-D-glutamate--2,6-diaminopimelate ligase: AV541_09315.
* UDP-N-acetylmuramoyl-L-alanyl-D-glutamyl-6-carboxy-L-lysyl-D-alanyl-D-alanine + di-trans,poly-cis-Undecaprenyl phosphate => Undecaprenyl-diphospho-N-acetylmuramoyl-L-alanyl-D-glutamyl-meso-2,6-diaminopimeloyl-D-alanyl-D-alanine. UDP-N-acetylmuramoyl-L-alanyl-D-glutamyl-6-carboxy-L-lysyl-D-alanyl-D-alanine + di-trans,poly-cis-Undecaprenyl phosphate <=> UMP + Undecaprenyl-diphospho-N-acetylmuramoyl-L-alanyl-D-glutamyl-meso-2,6-diaminopimeloyl-D-alanyl-D-alanine (R05630, EC 2.7.8.13). Catalysed by phospho-N-acetylmuramoyl-pentapeptide-transferase: AV541_05355.
* UDP-N-acetyl-3-(1-carboxyvinyl)-D-glucosamine => UDP-N-acetylmuramate. UDP-N-acetylmuramate + NADP+ <=> UDP-N-acetyl-3-(1-carboxyvinyl)-D-glucosamine + NADPH + H+ (R03192, EC 1.3.1.98). Catalysed by UDP-N-acetylmuramate dehydrogenase: AV541_05330.
* di-trans,poly-cis-Undecaprenyl diphosphate => di-trans,poly-cis-Undecaprenyl phosphate. di-trans,poly-cis-Undecaprenyl diphosphate + H2O <=> di-trans,poly-cis-Undecaprenyl phosphate + Orthophosphate (R05627, EC 3.6.1.27). Catalysed by undecaprenyl-diphosphatase: AV541_09955.

The pathway described above: Peptidoglycan biosynthesis - Thermus parvatiensis
KEGG pathway tpar00550
Class: Metabolism > Glycan biosynthesis and metabolism
